Organism: Lotus japonicus
Source: MapMan bin assignment (MapMan store resource 543)

Genes assigned to this bin (1):
- lotjagi5g1v0333600

MapMan bin: Lipid metabolism > glycerolipid metabolism > phosphatidylserine biosynthesis > base-exchange pathway > base-exchange-type phosphatidylserine synthase
Identifier: 5.2.6.1.1
Parent bin: Lipid metabolism > glycerolipid metabolism > phosphatidylserine biosynthesis > base-exchange pathway
